Urate degradation in Agrobacterium bohemicum

Class: Purine metabolism. Proteins placed by automatic annotation (unreviewed entries).

Sub-pathway: (S)-allantoin from urate
Step 3 of 3: 2-oxo-4-hydroxy-4-carboxy-5-ureidoimidazoline decarboxylase (EC 4.1.1.97). Genes: ATO67_04105 (A0A135P336)
  5-hydroxy-2-oxo-4-ureido-2,5-dihydro-1H-imidazole-5-carboxylate + H(+) = (S)-allantoin + CO2 [RHEA:26301]
